Pathway: Glycerolipid metabolism - Apilactobacillus kunkeei
KEGG pathway lku00561
Organism: Apilactobacillus kunkeei (Prokaryotes > Bacteria > Bacilli > Apilactobacillus)
Projected from a reference pathway through KEGG orthologs, so not all of it need apply to this organism.
Class: Metabolism > Lipid metabolism

Reactions
- 1-Acyl-sn-glycerol 3-phosphate => Phosphatidate. Phosphatidate + CoA <=> 1-Acyl-sn-glycerol 3-phosphate + Acyl-CoA (R02241, EC 2.3.1.51). Catalysed by 1-acyl-sn-glycerol-3-phosphate acyltransferase: APS55_05815.
- Glycerol => sn-Glycerol 3-phosphate. ATP + Glycerol <=> ADP + sn-Glycerol 3-phosphate (R00847, EC 2.7.1.30). Catalysed by glycerol kinase: glpK (APS55_06640).
- Acyl phosphate + sn-Glycerol 3-phosphate => 1-Acyl-sn-glycerol 3-phosphate. Acyl phosphate + sn-Glycerol 3-phosphate <=> 1-Acyl-sn-glycerol 3-phosphate + Orthophosphate (R12241, EC 2.3.1.275). Catalysed by acyl phosphate:glycerol-3-phosphate acyltransferase: APS55_06855.
- 1,2-Diacyl-sn-glycerol => Phosphatidate. ATP + 1,2-Diacyl-sn-glycerol <=> ADP + Phosphatidate (R02240, EC 2.7.1.107). Catalysed by diacylglycerol kinase (ATP): APS55_05085.
- Diglucosyldiacylglycerol => Glycerophosphoglycoglycerolipid. Phosphatidylglycerol + Diglucosyldiacylglycerol <=> 1,2-Diacyl-sn-glycerol + Glycerophosphoglycoglycerolipid (R05081, EC 2.7.8.20). Catalysed by lipoteichoic acid synthase: APS55_01830, APS55_05275.
- 1,2-Diacyl-sn-glycerol => 1,2-Diacyl-3-alpha-D-glucosyl-sn-glycerol. UDP-glucose + 1,2-Diacyl-sn-glycerol <=> UDP + 1,2-Diacyl-3-alpha-D-glucosyl-sn-glycerol (R10850, EC 2.4.1.337). Catalysed by 1,2-diacylglycerol 3-alpha-glucosyltransferase: APS55_05260.
- alpha-Kojibiosyldiacylglycerol => Glycerophosphoglycoglycerolipid. Phosphatidylglycerol + alpha-Kojibiosyldiacylglycerol <=> 1,2-Diacyl-sn-glycerol + Glycerophosphoglycoglycerolipid (R10849, EC 2.7.8.20). Catalysed by lipoteichoic acid synthase: APS55_01830, APS55_05275.
- Acyl-[acyl-carrier protein] => Acyl phosphate. Acyl-[acyl-carrier protein] + Orthophosphate <=> Acyl phosphate + Acyl-carrier protein (R12240, EC 2.3.1.274). Catalysed by phosphate acyltransferase: APS55_06555.
